L-isoleucine biosynthesis in Populus trichocarpa

Class: Amino-acid biosynthesis. Proteins placed by automatic annotation (unreviewed entries).

Sub-pathway: 2-oxobutanoate from L-threonine
Step 1 of 1: threonine ammonia-lyase (EC 4.3.1.19). Genes: POPTR_006G118400 (U5G6J7)
  L-threonine = 2-oxobutanoate + NH4(+) [RHEA:22108]

Sub-pathway: L-isoleucine from 2-oxobutanoate
Step 1 of 4: acetolactate synthase (EC 2.2.1.6). Genes: POPTR_015G097200 (B9IFC5), POPTR_012G098300 (A0A2K1YBJ2)
  2 pyruvate + H(+) = (2S)-2-acetolactate + CO2 [RHEA:25249]
Step 2 of 4: ketol-acid reductoisomerase (NADP(+)) (EC 1.1.1.86); ketol-acid reductoisomerase [NAD(P)(+)] (EC 1.1.1.383). Genes: POPTR_011G052700 (U5FYE1), POPTR_004G043700 (A0A2K2APU3)
  (2R)-2,3-dihydroxy-3-methylbutanoate + NADP(+) = (2S)-2-acetolactate + NADPH + H(+) [RHEA:22068]
  (2R,3R)-2,3-dihydroxy-3-methylpentanoate + NADP(+) = (S)-2-ethyl-2-hydroxy-3-oxobutanoate + NADPH + H(+) [RHEA:13493]
Step 3 of 4: dihydroxy-acid dehydratase (EC 4.2.1.9). Genes: POPTR_003G176600 (B9H085)
  (2R)-2,3-dihydroxy-3-methylbutanoate = 3-methyl-2-oxobutanoate + H2O [RHEA:24809]
  (2R,3R)-2,3-dihydroxy-3-methylpentanoate = (S)-3-methyl-2-oxopentanoate + H2O [RHEA:27694]
Step 3 of 4: dihydroxy-acid dehydratase (EC 4.2.1.9). Genes: POPTR_001G051700 (B9GMG3)
  (2R,3R)-2,3-dihydroxy-3-methylpentanoate = (S)-3-methyl-2-oxopentanoate + H2O [RHEA:27694]
  (2R)-2,3-dihydroxy-3-methylbutanoate = 3-methyl-2-oxobutanoate + H2O [RHEA:24809]

Not placed at a step:
Other members. Genes: POPTR_014G068100v4 (A0A2K1XQX0), POPTR_010G178200 (A0A2K1YVY4), POPTR_008G078800 (A0A2K1ZDM4), POPTR_007G142300 (A0A2K1ZUA1), POPTR_013G117466 (A0A3N7FWI1), POPTR_013G117532 (A0A3N7HME2)
